Methane degradation in Sugiyamaella lignohabitans

Class: Energy metabolism. Proteins placed by automatic annotation (unreviewed entries).

Member: alcohol oxidase (EC 1.1.3.13). Genes: AWJ20_1551 (A0A161HK47), AWJ20_1550 (A0A167DT63)
  a primary alcohol + O2 = an aldehyde + H2O2 [RHEA:19829]
